Organism: Ceratophyllum demersum
Source: MapMan bin assignment (PLAZA 5.0)

Genes assigned to this bin (3):
- CDE02G1822
- CDE04G2683
- CDE04G3530

MapMan bin: Vesicle trafficking > post-Golgi trafficking > vesicle tethering > HOPS/CORVET tethering complexes > CORVET-specific component VPS3
Identifier: 22.3.4.9.7
Parent bin: Vesicle trafficking > post-Golgi trafficking > vesicle tethering > HOPS/CORVET tethering complexes
